Organism: Vaccinium macrocarpon
Source: MapMan bin assignment (PLAZA 5.0)

Genes assigned to this bin (2):
- vmacro06628
- vmacro09815

MapMan bin: Secondary metabolism > terpenoids > carotenoid biosynthesis > xanthophylls > carotenoid hydroxylase activities > carotenoid beta-ring hydroxylase (BCH)
Identifier: 9.1.6.2.1.1
Parent bin: Secondary metabolism > terpenoids > carotenoid biosynthesis > xanthophylls > carotenoid hydroxylase activities
